Fe-Mo cofactor biosynthesis in Rhizobium etli CFN 42

Class: Cofactor biosynthesis. Proteins placed by automatic annotation (unreviewed entries).

Other members. Genes: RHE_PD00198 (Q8KL97), RHE_PD00199 (Q8KL98), RHE_PD00229 (Q8KLB8)
